UDP-alpha-D-glucuronate biosynthesis in Nannochloropsis salina CCMP1776

Class: Nucleotide-sugar biosynthesis. Proteins placed by automatic annotation (unreviewed entries).

Sub-pathway: UDP-alpha-D-glucuronate from UDP-alpha-D-glucose
Step 1 of 1: UDP-glucose 6-dehydrogenase (EC 1.1.1.22). Genes: NSK_001937 (A0A4D9DDZ6)
  UDP-alpha-D-glucose + 2 NAD(+) + H2O = UDP-alpha-D-glucuronate + 2 NADH + 3 H(+) [RHEA:23596]
